Starch and sucrose metabolism in unclassified Clostridiales 5 (metagenomic species pangenome msp_0404)
Subsystem of Gut microbiome atlas model msp_0404, a genome-scale metabolic model of unclassified Clostridiales 5 (metagenomic species pangenome msp_0404). It holds 20 reactions.
The model file names no subsystems; reactions are grouped by the subsystem or pathway that their identifiers have in BiGG, VMH, KEGG or MetaCyc, so a group may be only a fragment of its pathway.

1. alpha,alpha-Trehalose glucohydrolase, EC 3.2.1.28
   H2O + TRHL -> 2 D-Glucose  (cytosol)

2. Maltose:orthophosphate 1-beta-D-glucosyltransferase, EC 2.4.1.8
   Phosphate + H+ + Maltose <-> D-Glucose + beta-D-Glucose 1-phosphate  (cytosol)

3. alpha,alpha-Trehalose:orthophosphate beta-D-glucosyltransferase, EC 2.4.1.64
   Phosphate + H+ + TRHL <-> D-Glucose + beta-D-Glucose 1-phosphate  (cytosol)

4. Amylomaltase (maltotriose), EC 2.4.1.25
   Maltose + Amylotriose <-> D-Glucose + Maltotetraose  (cytosol)

5. Amylomaltase (maltotetraose), EC 2.4.1.25
   Maltose + Maltotetraose <-> D-Glucose + Maltopentaose  (cytosol)

6. Amylomaltase (maltopentaose), EC 2.4.1.25
   Maltose + Maltopentaose <-> D-Glucose + Maltohexaose  (cytosol)

7. beta-D-Glucose 1-phosphate 1,6-phosphomutase, EC 5.4.2.6
   beta-D-Glucose 1-phosphate <-> beta-D-Glucose 6-phosphate  (cytosol)

8. beta-D-Glucoside glucohydrolase, EC 3.2.1.21
   H2O + CELB -> 2 beta-D-Glucose  (cytosol)

9. 1,4-beta-D-Glucan glucohydrolase, EC 3.2.1.74, 3.2.1.21
   H2O + CELB -> 2 D-Glucose  (cytosol)

10. UDPglucuronate 4-epimerase, EC 5.1.3.6
   UDPglucuronate <-> UDPgalacturonate  (cytosol)

11. Protein-N(pai)-phosphohistidine:sugar N(pai)-phosphotransferase, EC 2.7.1.69
   H+ + Sucrose + Protein N-pros-phosphohistidine -> 6-Phosphosucrose + Protein histidine  (cytosol)

12. 1,4-alpha-D-Glucan:orthophosphate alpha-D-glucosyltransferase, EC 2.4.1.1
   Phosphate + H+ + Starch <-> Glucose-1-phosphate + Amylose  (cytosol)

13. ATP:alpha-D-glucose-1-phosphate adenyltransferase, EC 2.7.7.27
   ATP + Glucose-1-phosphate <-> PPi + ADPglucose  (cytosol)

14. CTP:D-glucose-1-phosphate cytidylyltransferase, EC 2.7.7.33
   CTP + Glucose-1-phosphate <-> PPi + CDP-glucose  (cytosol)

15. Cyclomaltodextrin dextrin-hydrolase (decyclizing), EC 3.2.1.54
   H2O + Cyclomaltodextrin -> Maltodextrin  (cytosol)

16. D-Glucoside glucohydrolase, EC 3.2.1.21
   H2O + D-Glucoside -> D-Glucose + ROH  (cytosol)

17. rxn11965, EC 2.7.1.69
   H+ + TRHL + Protein N-pros-phosphohistidine -> Trehalose 6-phosphate + Protein histidine  (cytosol)

18. 1,4-alpha-D-Glucan maltohydrolase, EC 3.2.1.2
   Starch -> 4 D-Glucose + Maltose  (cytosol)

19. alpha-D-Glucoside glucohydrolase, EC 3.2.1.20
   H2O + Maltose -> 2 D-Glucose  (cytosol)

20. Protein-N(pai)-phosphohistidine:sugar N(pai)-phosphotransferase, EC 2.7.1.69
   H+ + Maltose + Protein N-pros-phosphohistidine -> maltose-6-phosphate + Protein histidine  (cytosol)